Pathway: Arginine biosynthesis - Streptomyces armeniacus
KEGG pathway sarm00220
Organism: Streptomyces armeniacus (Prokaryotes > Bacteria > Actinomycetota > Streptomyces)
Genes are placed on KEGG's reference pathway by orthology. The organism may not use every step.
Class: Metabolism > Amino acid metabolism

## Ornithine biosynthesis, glutamate => ornithine (module M00028, complete in this genome)
Step 1: L-Glutamate => N-Acetyl-L-glutamate. Acetyl-CoA + L-Glutamate <=> CoA + N-Acetyl-L-glutamate (R00259, EC 2.3.1.1). Catalysed by amino-acid N-acetyltransferase: DVA86_30310; glutamate N-acetyltransferase / amino-acid N-acetyltransferase: DVA86_05315; N-acetylglutamate synthase: DVA86_29970.
Step 2: N-Acetyl-L-glutamate => N-Acetyl-L-glutamate 5-phosphate. ATP + N-Acetyl-L-glutamate <=> ADP + N-Acetyl-L-glutamate 5-phosphate (R02649, EC 2.7.2.8). Catalysed by acetylglutamate kinase: argB (DVA86_05310).
Step 3: N-Acetyl-L-glutamate 5-phosphate => N-Acetyl-L-glutamate 5-semialdehyde. N-Acetyl-L-glutamate 5-semialdehyde + Orthophosphate + NADP+ <=> N-Acetyl-L-glutamate 5-phosphate + NADPH + H+ (R03443, EC 1.2.1.38). Catalysed by N-acetyl-gamma-glutamyl-phosphate reductase: DVA86_05320.
Step 4: N-Acetyl-L-glutamate 5-semialdehyde => N-Acetylornithine. N-Acetylornithine + 2-Oxoglutarate <=> N-Acetyl-L-glutamate 5-semialdehyde + L-Glutamate (R02283, EC 2.6.1.11). Catalysed by acetylornithine/N-succinyldiaminopimelate aminotransferase: DVA86_05305.
Step 5: N-Acetylornithine <=> L-Ornithine. N-Acetylornithine + L-Glutamate <=> L-Ornithine + N-Acetyl-L-glutamate (R02282, EC 2.3.1.35). Catalysed by glutamate N-acetyltransferase / amino-acid N-acetyltransferase: DVA86_05315.

## Ornithine-ammonia cycle (module M00978, partly present)
Step 1: Ammonia => L-Glutamine. ATP + L-Glutamate + Ammonia <=> ADP + Orthophosphate + L-Glutamine (R00253, EC 6.3.1.2). Catalysed by glutamine synthetase: DVA86_05515, glnA (DVA86_09295), glnA (DVA86_24720).
Step 2: L-Glutamine => Carbamoyl phosphate. 2 ATP + L-Glutamine + HCO3- + H2O <=> 2 ADP + Orthophosphate + L-Glutamate + Carbamoyl phosphate (R00575, EC 6.3.5.5). Catalysed by carbamoyl-phosphate synthase large subunit: DVA86_06805; carbamoyl-phosphate synthase small subunit: DVA86_06800.
Step 3: Carbamoyl phosphate => L-Citrulline. Carbamoyl phosphate + L-Ornithine <=> Orthophosphate + L-Citrulline (R01398, EC 2.1.3.3). Catalysed by ornithine carbamoyltransferase: argF (DVA86_22290).
Step 4: L-Citrulline => N-(L-Arginino)succinate. ATP + L-Citrulline + L-Aspartate <=> AMP + Diphosphate + N-(L-Arginino)succinate (R01954, EC 6.3.4.5). Catalysed by argininosuccinate synthase: DVA86_05285.
Step 5: N-(L-Arginino)succinate => L-Arginine. Reaction R01086. No gene is listed for this step.
Step 6: L-Arginine => CO2 + Ammonia. L-Arginine + 2 H2O <=> L-Ornithine + CO2 + 2 Ammonia (R13308, EC 3.5.3.27). Catalysed by arginine dihydrolase: DVA86_08655, DVA86_26495, DVA86_28285.

## Further reactions
* L-Arginine => L-Ornithine + Urea. L-Arginine + H2O <=> L-Ornithine + Urea (R00551, EC 3.5.3.1). Catalysed by arginase: DVA86_00745.
* L-Glutamate <=> Ammonia. L-Glutamate + NAD+ + H2O <=> 2-Oxoglutarate + Ammonia + NADH + H+ (R00243, EC 1.4.1.2). Catalysed by glutamate dehydrogenase: DVA86_30985.
* L-Glutamate <=> Ammonia. L-Glutamate + NADP+ + H2O <=> 2-Oxoglutarate + Ammonia + NADPH + H+ (R00248, EC 1.4.1.4). Catalysed by glutamate dehydrogenase (NADP+): DVA86_02360.
* L-Arginine <=> L-Citrulline. L-Arginine + H2O <=> L-Citrulline + Ammonia (R00552, EC 3.5.3.6). Catalysed by arginine deiminase: DVA86_22295.
* L-Glutamine => Ammonia. L-Glutamine + H2O <=> L-Glutamate + Ammonia (R00256, EC 3.5.1.2, 6.3.5.5). Catalysed by carbamoyl-phosphate synthase large subunit: DVA86_06805; carbamoyl-phosphate synthase small subunit: DVA86_06800; phosphoribosylformylglycinamidine synthase subunit PurQ / glutaminase: DVA86_21470.
* Urea => Ammonia + HCO3-. Urea + 2 H2O <=> HCO3- + 2 Ammonia (R13420, EC 3.5.1.5). Catalysed by urease subunit alpha: DVA86_02040; urease subunit beta: DVA86_02035; urease subunit gamma: DVA86_02030.
* 2-Oxoglutarate => L-Glutamate. L-Alanine + 2-Oxoglutarate <=> Pyruvate + L-Glutamate (R00258, EC 2.6.1.2). Catalysed by alanine-synthesizing transaminase: DVA86_14820.
* 2-Oxoglutarate => L-Glutamate. L-Aspartate + 2-Oxoglutarate <=> Oxaloacetate + L-Glutamate (R00355, EC 2.6.1.1). Catalysed by aspartate aminotransferase: DVA86_05155.

## Modules complete in this genome
* Ornithine biosynthesis, glutamate => ornithine (M00028)
